A KEGG organism pathway
Organism: Micromonospora maris (Prokaryotes > Bacteria > Actinomycetota > Micromonospora)
Genes are placed on KEGG's reference pathway by orthology. The organism may not use every step.

Reactions
- Acetyl-CoA => Malonyl-CoA. ATP + Acetyl-CoA + HCO3- <=> ADP + Orthophosphate + Malonyl-CoA (R00742, EC 6.4.1.2). Catalysed by acetyl-CoA/propionyl-CoA/long-chain acyl-CoA carboxylase, biotin carboxylase, biotin carboxyl carrier protein: VAB18032_08840.
- Malonyl-CoA + Acyl-carrier protein => Malonyl-[acyl-carrier protein]. Malonyl-CoA + Acyl-carrier protein <=> CoA + Malonyl-[acyl-carrier protein] (R01626, EC 2.3.1.39). Catalysed by [acyl-carrier-protein] S-malonyltransferase: VAB18032_27781.
- Long-chain trans-2-enoyl-[acyl-carrier protein] => Long-chain acyl-[acyl-carrier protein]. Long-chain acyl-[acyl-carrier protein] + NAD+ <=> Long-chain trans-2-enoyl-[acyl-carrier protein] + NADH + H+ (R13261, EC 1.3.1.118). Catalysed by meromycolic acid enoyl-[acyl-carrier protein] reductase: VAB18032_25645.
- Very-long-chain trans-2-enoyl-[acyl-carrier protein] => Very-long-chain acyl-[acyl-carrier protein]. Very-long-chain acyl-[acyl-carrier protein] + NAD+ <=> Very-long-chain trans-2-enoyl-[acyl-carrier protein] + NADH + H+ (R13265, EC 1.3.1.118). Catalysed by meromycolic acid enoyl-[acyl-carrier protein] reductase: VAB18032_25645.
- Ultra-long-chain mono-unsaturated trans-2-enoyl-[acyl-carrier protein] => Ultra-long-chain mono-unsaturated acyl-[acyl-carrier protein]. Ultra-long-chain mono-unsaturated acyl-[acyl-carrier protein] + NAD+ <=> Ultra-long-chain mono-unsaturated trans-2-enoyl-[acyl-carrier protein] + NADH + H+ (R13269, EC 1.3.1.118). Catalysed by meromycolic acid enoyl-[acyl-carrier protein] reductase: VAB18032_25645.
- Ultra-long-chain di-unsaturated trans-2-enoyl-[acyl-carrier protein] => Ultra-long-chain di-unsaturated acyl-[acyl-carrier protein]. Ultra-long-chain di-unsaturated acyl-[acyl-carrier protein] + NAD+ <=> Ultra-long-chain di-unsaturated trans-2-enoyl-[acyl-carrier protein] + NADH + H+ (R13273, EC 1.3.1.118). Catalysed by meromycolic acid enoyl-[acyl-carrier protein] reductase: VAB18032_25645.
- Very-long-chain acyl-CoA => Very-long-chain alpha-carboxyacyl-CoA. ATP + Very-long-chain acyl-CoA + HCO3- <=> ADP + Orthophosphate + Very-long-chain alpha-carboxyacyl-CoA (R13256, EC 6.4.1.-). Catalysed by acetyl-CoA/propionyl-CoA/long-chain acyl-CoA carboxylase, biotin carboxylase, biotin carboxyl carrier protein: VAB18032_08840; propionyl-CoA/long-chain acyl-CoA carboxylase carboxyl transferase subunit: VAB18032_08940.

Compounds on the reference map, across all species
Acetyl-CoA; D-Glucose; Malonyl-CoA; Acyl-carrier protein; alpha,alpha-Trehalose; Malonyl-[acyl-carrier protein]; Long-chain acyl-CoA; Apo-[acyl-carrier protein]; Long-chain acyl-[acyl-carrier protein]; Very-long-chain acyl-CoA; Glucose monomycolate; Very-long-chain alpha-carboxyacyl-CoA; Long-chain 3-oxoacyl-[acyl-carrier protein]; Long-chain (3R)-3-hydroxyacyl-[acyl-carrier protein]; Long-chain trans-2-enoyl-[acyl-carrier protein]; Very-long-chain acyl-[acyl-carrier protein]; Very-long-chain 3-oxoacyl-[acyl-carrier protein]; Very-long-chain (3R)-3-hydroxyacyl-[acyl-carrier protein]; Very-long-chain trans-2-enoyl-[acyl-carrier protein]; Ultra-long-chain mono-unsaturated acyl-[acyl-carrier protein]; Ultra-long-chain mono-unsaturated 3-oxo-fatty acyl-[acyl-carrier protein]; Ultra-long-chain mono-unsaturated (3R)-3-hydroxyacyl-[acyl-carrier protein]; Ultra-long-chain mono-unsaturated trans-2-enoyl-[acyl-carrier protein]; Ultra-long-chain di-unsaturated acyl-[acyl-carrier protein]; Ultra-long-chain di-unsaturated 3-oxo-fatty acyl-[acyl-carrier protein]; Ultra-long-chain di-unsaturated (3R)-3-hydroxyacyl-[acyl-carrier protein]; Ultra-long-chain di-unsaturated trans-2-enoyl-[acyl-carrier protein]; Meromycolic acid; Meromycoloyl-[acp Pks13]; Trehalose mycolic-beta-ketoester; Trehalose monomycolate; Trehalose dimycolate; Mycolic acid; mAGP

This pathway is Mycolic acid biosynthesis - Micromonospora maris.
KEGG pathway vma00074
Class: Metabolism > Lipid metabolism

Mycolic acids are alpha-alkyl, beta-hydroxy long-chain fatty acids, which are essential components of the cell walls of mycobacteria and related bacteria such as Nocardia and Rhodococcus. The structures of mycolic acids are composed of a meromycolic chain and an alpha-branch. Functional groups and carbon chain lengths vary depending on the genus, species and strain levels of bacteria. Corynebacteria also synthesize mycolic acids, called corynomycolic acids, which are shorter and less modified than mycobacterial mycolic acids. In mycobacteria, the biosynthetic pathway starts with de novo synthesis and elongation of fatty acids by FAS I and FAS II, respectively. FAS II products undergo further elongation, desaturation and modification to produce meromycolic acids, while carboxylation of very-long-chain acyl-CoA further elongated by FAS I yields carboxyacyl-CoA (alpha-branch). Mycolic beta-ketoester formed by condensation of the activated meromycolic chain and the carboxylated acyl chain, upon reduction, leads to the mature mycolate, TMM (trehalose monomycolate). Mycolyltransferase (Ag85) then catalyzes the transfer of a mycolate from TMM to the cell wall arabinogalactan and to other TMMs to form mAGP and TDM (trehalose dimycolate), respectively.

Related pathways
- Fatty acid biosynthesis; Starch and sucrose metabolism; Arabinogalactan biosynthesis - Mycobacterium
